DUMP biosynthesis in Pontibacter ummariensis

Class: Pyrimidine metabolism. Proteins placed by automatic annotation (unreviewed entries).

Sub-pathway: dUMP from dCTP (dUTP route)
Step 2 of 2: dUTP diphosphatase (EC 3.6.1.23). Genes: dut (SAMN06296052_114149, A0A239HSV1)
  dUTP + H2O = dUMP + diphosphate + H(+) [RHEA:10248]
